Protein pupylation in Isoptericola dokdonensis DS-3

Class: Protein modification. Proteins placed by automatic annotation (unreviewed entries).

Other members. Genes: pafA (I598_0768, A0A161IFR2)
